A KEGG organism pathway
Organism: Borrelia nietonii (Prokaryotes > Bacteria > Spirochaetota > Borrelia)
Genes are placed on KEGG's reference pathway by orthology. The organism may not use every step.

Reactions:
- Pyridoxal => Pyridoxal phosphate. ATP + Pyridoxal <=> ADP + Pyridoxal phosphate (R00174, EC 2.7.1.35). Catalysed by pyridoxine kinase: bhYOR_000778.
- Pyridoxine => Pyridoxine phosphate. ATP + Pyridoxine <=> ADP + Pyridoxine phosphate (R01909, EC 2.7.1.35). Catalysed by pyridoxine kinase: bhYOR_000778.
- Pyridoxamine => Pyridoxamine phosphate. ATP + Pyridoxamine <=> ADP + Pyridoxamine phosphate (R02493, EC 2.7.1.35). Catalysed by pyridoxine kinase: bhYOR_000778.

The pathway described above: Vitamin B6 metabolism - Borrelia nietonii
KEGG pathway bny00750
Class: Metabolism > Metabolism of cofactors and vitamins
